# Herpes simplex virus 1 infection - Desmodus rotundus (common vampire bat)
KEGG pathway dro05168
Organism: Desmodus rotundus (common vampire bat) (Eukaryotes > Animals > Mammals > Chiroptera)
The steps and any description are KEGG's general ones. This genome's genes are matched to them by orthology.
Class: Human Diseases > Infectious disease: viral

Herpes simplex virus 1(HSV-1) is a common human pathogen, which initially infects orofacial mucosal surfaces. The virus replicates in epithelial cells at these sites, causing clinically overt disease characterized by vesicular lesions. HSV-1 then penetrates to the nervous system and establishes latency in sensory neurons. Throughout the lifetime of the host, HSV-1 may reactivate from its latent state and reinitiate a lytic infection cycle. HSV-1 has developed various mechanisms to escape its host innate immune responses and increased its capacity to replicate and to persist. ICP34.5, ICP0, ICP27, Us11 and Vhs (UL41) are the proteins involved in viral interference.

[Interactions and regulation (reference wiring, genes placed by orthology)]
* LTA activates TNFRSF14.
* TNFRSF14 activates TRAF2/TRAF5.
* TRAF2/TRAF5 acts indirectly on CHUK/IKBKB/IKBKG (phosphorylation).
* CHUK/IKBKB/IKBKG phosphorylates NFKBIA.
* TNFSF14 activates TNFRSF14.
* PILRA/112314988 [PILR] binds PTPN11.
* The complex of ITGA5 + ITGB3 activates SRC.
* SRC activates SYK.
* SYK activates CARD9.
* CARD9 activates IRF3.
* IRF3 induces expression of IFNB1.
* TLR2 activates MYD88.
* MYD88 activates the complex of IRAK4 + IRAK1 + TRAF6.
* The complex of IRAK4 + IRAK1 + TRAF6 activates CHUK and the complex of TAB1/TAB2 + MAP3K7.
* The complex of TAB1/TAB2 + MAP3K7 activates CHUK/IKBKB/IKBKG.
* CHUK activates IRF7.
* IRF7 induces expression of 112297048 [IFNA]/112302798 [IFNA]/112302800 [IFNA] and IFNB1.
* NFKB1/RELA induces expression of BIRC2/BIRC3, NFKB1, RELA and 112308943 [CCL2].
* C3 binds C5 and CFP.
* 112309685 [TLR9] activates MYD88.
* TLR3 activates TICAM1.
* TICAM1 activates the complex of IRAK4 + IRAK1 + TRAF6.
* NFKB1/RELA induces expression of IL1B, CCL5, IL6, TNF and IL12A/IL12B.
* RIGI activates MAVS.
* MAVS activates the complex of IRAK4 + IRAK1 + TRAF6 and TRAF3.
* TRAF3 activates the complex of IKBKE + TBK1.
* The complex of IKBKE + TBK1 activates IRF3/IRF7 by phosphorylation.
* IRF3/IRF7 induces expression of 112297048 [IFNA]/112302798 [IFNA]/112302800 [IFNA] and IFNB1.
* IFIH1 activates MAVS.
* CGAS activates Cyclic GMP-AMP.
* Cyclic GMP-AMP activates STING1.
* STING1 binds TBK1.
* TBK1 activates IRF3/IRF7.
* EIF2AK1 group (EIF2AK1, EIF2AK2, EIF2AK3, EIF2AK4) phosphorylates EIF2S1.
* OAS1/OAS3/112317826 [OAS] activates 2-5A.
* 2-5A activates RNASEL.
* PPP1CB/PPP1CA/PPP1CC inhibits EIF2S1 by dephosphorylation.
* IFNB1 group (IFNB1, 112297048 [IFNA], 112302798 [IFNA], 112302800 [IFNA]) activates IFNAR1/IFNAR2.
* IFNAR1/IFNAR2 binds JAK1/TYK2.
* JAK1/TYK2 activates STAT1/STAT2 by phosphorylation.
* STAT1/STAT2 induces expression of BST2, EIF2AK1 group and OAS1/OAS3/112317826 [OAS].
* IFNG activates IFNGR1/IFNGR2.
* IFNGR1/IFNGR2 binds JAK1/JAK2.
* JAK1/JAK2 activates STAT1 by phosphorylation.
* STAT1 induces expression of BST2, EIF2AK1 group and OAS1/OAS3/112317826 [OAS].
* SOCS3 inhibits JAK1/TYK2.
* IRF9 binds STAT1/STAT2.
* The complex of TAP1/TAP2 + TAPBP binds the complex of PDIA3 + CALR.
* The complex of PDIA3 + CALR binds 112297492 [MHC1] group (112297492 [MHC1], 112313872 [MHC1], 112313873 [MHC1], 112313875 [MHC1], 112313876 [MHC1], 112313879 [MHC1], 112313880 [MHC1], 112314045 [MHC1], 112314059 [MHC1], 112314061 [MHC1], 112314062 [MHC1], 112314063 [MHC1], 112314064 [MHC1], 112302342 [MHC1], 112302447 [MHC1], 112302469 [MHC1]).
* 112297492 [MHC1] group binds B2M.
* CD74 binds 112302159 [MHC2] group (112302159 [MHC2], 112302160 [MHC2], 112302240 [MHC2], 112302328 [MHC2], 112302354 [MHC2]).
* SRPK1 activates SRSF1 group (SRSF1, SRSF2, SRSF3, SRSF4, SRSF5, SRSF6, SRSF7, SRSF9) by phosphorylation.
* SRSF1 group has lost its interaction with NXF3 group (NXF3, NXF5, NXF1, 112296854 [NXF]).
* PIK3CB group (PIK3CB, PIK3CD, PIK3CA, PIK3R1, PIK3R2, PIK3R3) activates Phosphatidylinositol-3,4,5-trisphosphate.
* Phosphatidylinositol-3,4,5-trisphosphate activates AKT1/AKT3/AKT2.
* AKT1/AKT3/AKT2 inhibits the complex of TSC1 + TSC2.
* The complex of TSC1 + TSC2 inhibits RHEB.
* RHEB activates MTOR.
* MTOR inhibits EIF4EBP1.
* FASLG activates FAS.
* FAS activates FADD.
* FADD activates CASP8.
* CASP8 activates CASP3 and BID.
* BID activates BAX and BAK1.
* BAX activates CYCS/112320658 [CYC]/112322221 [CYC].
* CYCS/112320658 [CYC]/112322221 [CYC] activates CASP9.
* CASP9 activates CASP3.
* BAK1 activates CYCS/112320658 [CYC]/112322221 [CYC].
* TNF activates TNFRSF1A.
* TNFRSF1A indirectly activates TRADD.
* TRADD activates FADD.
* BAD inhibits BCL2 and BCL2L1.
* BCL2 inhibits BAK1.
* APAF1 activates CASP9.

[Genes]
* LTA (112302069): lymphotoxin-alpha [K05468]
* TNFSF14 (112312184): tumor necrosis factor ligand superfamily member 14 isoform X1 [K05477]
* TNFRSF14 (112299457): tumor necrosis factor receptor superfamily member 14 [K05152]
* TRAF2 (112306448): TNF receptor-associated factor 2 [K03173; EC 2.3.2.27]
* TRAF5 (112296542): TNF receptor-associated factor 5 isoform X1 [K09849]
* IKBKB (112321547): inhibitor of nuclear factor kappa-B kinase subunit beta isoform X1 [K07209; EC 2.7.11.10]
* CHUK (112300474): LOW QUALITY PROTEIN: inhibitor of nuclear factor kappa-B kinase subunit alpha [K04467; EC 2.7.11.10]
* IKBKG (112296261): NF-kappa-B essential modulator isoform X1 [K07210]
* NFKBIA (112296519): NF-kappa-B inhibitor alpha [K04734]
* NFKB1 (112317867): nuclear factor NF-kappa-B p105 subunit isoform X1 [K02580]
* RELA (112317202): transcription factor p65 [K04735]
* BIRC2 (112317544): baculoviral IAP repeat-containing protein 2 isoform X1 [K16060]
* BIRC3 (112317519): baculoviral IAP repeat-containing protein 3-like [K16060]
* 112308943: C-C motif chemokine 2-like [K14624]
* NECTIN1 (112312974): nectin-1 [K06081]
* NECTIN2 (112312912): nectin-2 isoform X1 [K06531]
* 112314988: paired immunoglobulin-like type 2 receptor alpha [K15411]
* PILRA (112314972): paired immunoglobulin-like type 2 receptor alpha [K15411]
* PTPN11 (112310448): tyrosine-protein phosphatase non-receptor type 11 [K07293; EC 3.1.3.48]
* ITGA5 (112318448): integrin alpha-5 [K06484]
* ITGB3 (112316322): integrin beta-3 [K06493]
* SRC (112303920): proto-oncogene tyrosine-protein kinase Src [K05704; EC 2.7.10.2]
* SYK (112307282): tyrosine-protein kinase SYK [K05855; EC 2.7.10.2]
* CARD9 (112306324): caspase recruitment domain-containing protein 9 [K12794]
* IRF3 (112310089): interferon regulatory factor 3 [K05411]
* IFNB1 (112300024): interferon beta [K05415]
* TP53 (112308825): cellular tumor antigen p53 [K04451]
* C3 (112312430): complement C3 [K03990]
* C5 (112306366): complement C5 isoform X1 [K03994]
* CFP (112322486): properdin [K15412]
* TLR2 (112312607): toll-like receptor 2 [K10159]
* 112309685: toll-like receptor 9 isoform X1 [K10161]
* MYD88 (112309628): myeloid differentiation primary response protein MyD88 [K04729]
* IRF7 (112317444): interferon regulatory factor 7 [K09447]
* TLR3 (112306726): toll-like receptor 3 [K05401]
* TICAM1 (112312662): TIR domain-containing adapter molecule 1 [K05842]
* IRAK4 (112318391): interleukin-1 receptor-associated kinase 4 [K04733; EC 2.7.11.1]
* IRAK1 (112296346): interleukin-1 receptor-associated kinase 1 [K04730; EC 2.7.11.1]
* TRAF6 (112303407): TNF receptor-associated factor 6 isoform X1 [K03175; EC 2.3.2.27]
* MAP3K7 (112296959): mitogen-activated protein kinase kinase kinase 7 isoform X1 [K04427; EC 2.7.11.25]
* TAB1 (112322023): TGF-beta-activated kinase 1 and MAP3K7-binding protein 1 [K04403]
* TAB2 (112297111): TGF-beta-activated kinase 1 and MAP3K7-binding protein 2 [K04404]
* IL1B (112302944): interleukin-1 beta [K04519]
* CCL5 (112298838): C-C motif chemokine 5 [K12499]
* IL6 (112306851): interleukin-6 [K05405]
* TNF (112302067): tumor necrosis factor isoform X1 [K03156]
* IL12A (112304655): interleukin-12 subunit alpha [K05406]
* IL12B (112319648): interleukin-12 subunit beta [K05425]
* RIGI (112304475): probable ATP-dependent RNA helicase DDX58 isoform X1 [K12646; EC 5.6.2.6]
* IFIH1 (112322284): interferon-induced helicase C domain-containing protein 1 [K12647; EC 5.6.2.6]
* MAVS (112303983): mitochondrial antiviral-signaling protein [K12648]
* TRAF3 (112311693): TNF receptor-associated factor 3 [K03174]
* IKBKE (112318201): inhibitor of nuclear factor kappa-B kinase subunit epsilon isoform X1 [K07211; EC 2.7.11.10]
* TBK1 (112319039): serine/threonine-protein kinase TBK1 [K05410; EC 2.7.11.10]
* 112297048: interferon alpha [K05414]
* 112302798: interferon alpha [K05414]
* 112302800: interferon alpha [K05414]
* CGAS (112319268): LOW QUALITY PROTEIN: cyclic GMP-AMP synthase [K17834; EC 2.7.7.86]
* STING1 (112318146): stimulator of interferon genes protein [K12654]
* PPP1CB (112297802): serine/threonine-protein phosphatase PP1-beta catalytic subunit [K06269; EC 3.1.3.16]
* PPP1CA (112317227): serine/threonine-protein phosphatase PP1-alpha catalytic subunit [K06269; EC 3.1.3.16]
* PPP1CC (112310655): serine/threonine-protein phosphatase PP1-gamma catalytic subunit [K06269; EC 3.1.3.16]
* EIF2AK1 (112319445): eukaryotic translation initiation factor 2-alpha kinase 1 isoform X1 [K16194; EC 2.7.11.1]
* EIF2AK2 (112298045): interferon-induced, double-stranded RNA-activated protein kinase [K16195; EC 2.7.11.1]
* EIF2AK3 (112297566): eukaryotic translation initiation factor 2-alpha kinase 3 isoform X1 [K08860; EC 2.7.11.1]
* EIF2AK4 (112311276): eIF-2-alpha kinase GCN2 isoform X1 [K16196; EC 2.7.11.1]
* EIF2S1 (112311304): eukaryotic translation initiation factor 2 subunit 1 [K03237]
* EIF2B1 (112310659): translation initiation factor eIF-2B subunit alpha isoform X1 [K03239]
* EIF2B2 (112311651): translation initiation factor eIF-2B subunit beta isoform X1 [K03754]
* EIF2B3 (112314548): translation initiation factor eIF-2B subunit gamma isoform X1 [K03241]
* EIF2B4 (112297787): translation initiation factor eIF-2B subunit delta isoform X1 [K03680]
* EIF2B5 (112307901): translation initiation factor eIF-2B subunit epsilon [K03240]
* OAS1 (112310771): 2'-5'-oligoadenylate synthase 1-like [K14216; EC 2.7.7.84]
* 112317826: 2'-5'-oligoadenylate synthase 1-like [K14216; EC 2.7.7.84]
* OAS3 (112310467): 2'-5'-oligoadenylate synthase 3 [K14216; EC 2.7.7.84]
* RNASEL (112296814): 2-5A-dependent ribonuclease [K01165]
* HCFC1 (112296272): host cell factor 1 [K14966]
* HCFC2 (112321997): host cell factor 2 [K27390]
* POU2F3 (112312977): POU domain, class 2, transcription factor 3 [K09364]
* POU2F1 (112298729): POU domain, class 2, transcription factor 1 [K09364]
* POU2F2 (112320100): POU domain, class 2, transcription factor 2 isoform X1 [K09364]
* IFNAR1 (112305552): interferon alpha/beta receptor 1 [K05130]
* IFNAR2 (112305536): interferon alpha/beta receptor 2 [K05131]
* SOCS3 (112298802): suppressor of cytokine signaling 3 [K04696]
* JAK1 (112309187): tyrosine-protein kinase JAK1 [K11217; EC 2.7.10.2]
* TYK2 (112301524): non-receptor tyrosine-protein kinase TYK2 isoform X1 [K11219; EC 2.7.10.2]
* STAT1 (112307780): signal transducer and activator of transcription 1-alpha/beta isoform X1 [K11220]
* STAT2 (112319116): signal transducer and activator of transcription 2 isoform X1 [K11221]
* IRF9 (112301148): LOW QUALITY PROTEIN: interferon regulatory factor 9 [K04693]
* ZNF19 (112300601): LOW QUALITY PROTEIN: zinc finger protein 19 [K09228]
* 112321247: zinc finger protein 883-like [K09228]
* 112321248: LOW QUALITY PROTEIN: zinc finger protein 883-like [K09228]
* 112321249: zinc finger protein 883-like [K09228]
* ZNF331 (112321253): zinc finger protein 331 [K09228]
* 112321254: LOW QUALITY PROTEIN: zinc finger protein 595-like [K09228]
* 112321278: LOW QUALITY PROTEIN: zinc finger protein 675-like [K09228]
* ZNF133 (112304008): zinc finger protein 133 [K09228]
* ZNF25 (112305413): zinc finger protein 25 [K09228]
* ZNF248 (112305414): zinc finger protein 248 [K09228]
* 112316046: LOW QUALITY PROTEIN: zinc finger protein 420-like [K09228]
* ZNF596 (112321315): zinc finger protein 596 [K09228]
* ZNF558 (112312449): zinc finger protein 558 [K09228]
* 112313780: zinc finger protein 660-like [K09228]
* ZNF569 (112320256): LOW QUALITY PROTEIN: zinc finger protein 569 [K09228]
* 112320258: zinc finger protein 420 isoform X1 [K09228]
* ZNF570 (112320259): zinc finger protein 570 [K09228]
* ZFP30 (112320260): zinc finger protein 30 homolog [K09228]
* 112301364: zinc finger protein 14-like [K09228]
* 112301365: zinc finger protein 791-like isoform X1 [K09228]
* 112301366: zinc finger protein 709-like [K09228]
* 112301367: LOW QUALITY PROTEIN: zinc finger protein 709-like [K09228]
* 112301368: zinc finger protein 709-like [K09228]
* 112301369: zinc finger protein 14-like [K09228]
* 112301370: zinc finger protein 14-like [K09228]
* 112301371: zinc finger protein 709-like [K09228]
* 112301372: zinc finger protein 709-like [K09228]
* ZNF699 (112301373): zinc finger protein 699 isoform X1 [K09228]
* ZNF177 (112301376): zinc finger protein 177 [K09228]
* ZNF333 (112301381): zinc finger protein 333 isoform X1 [K09228]
* ZNF846 (112301398): zinc finger protein 846 [K09228]
* 112301411: LOW QUALITY PROTEIN: zinc finger protein 670-like [K09228]
* 112301416: zinc finger protein 791-like [K09228]
* ZNF169 (112302732): zinc finger protein 169 isoform X1 [K09228]
* 112306768: zinc finger protein 596-like isoform X1 [K09228]
* 112313462: endothelial zinc finger protein induced by tumor necrosis factor alpha-like isoform X1 [K09228]
* ZNF582 (112313464): zinc finger protein 471-like [K09228]
* 112313465: zinc finger protein 420-like isoform X1 [K09228]
* ZNF304 (112313466): zinc finger protein 304 [K09228]
* 112313467: endothelial zinc finger protein induced by tumor necrosis factor alpha-like [K09228]
* 112313468: endothelial zinc finger protein induced by tumor necrosis factor alpha-like isoform X1 [K09228]
* 112313471: zinc finger protein 883-like [K09228]
* ZNF583 (112313473): zinc finger protein 583 isoform X1 [K09228]
* 112313475: LOW QUALITY PROTEIN: zinc finger protein OZF-like [K09228]
* ZNF582 (112313476): zinc finger protein 582 [K09228]
* 112313485: LOW QUALITY PROTEIN: zinc finger protein 805-like [K09228]
* ZNF667 (112313486): LOW QUALITY PROTEIN: zinc finger protein 667 [K09228]
* 112313487: zinc finger protein 28 homolog [K09228]
* 112313490: zinc finger protein 17-like [K09228]
* ZNF550 (112313491): zinc finger protein 550 isoform X1 [K09228]
* 112313492: zinc finger protein 548-like [K09228]
* 112313493: zinc finger protein 773-like [K09228]
* 112313495: LOW QUALITY PROTEIN: zinc finger protein 416-like [K09228]
* 112313532: zinc finger protein 345-like [K09228]
* 112313535: LOW QUALITY PROTEIN: zinc finger protein 211-like [K09228]
* 112312541: zinc finger protein 77-like [K09228]
* 112312550: zinc finger protein 57-like [K09228]
* 112313819: zinc finger protein 883-like [K09228]
* 112313820: zinc finger protein OZF-like [K09228]
* 112313823: zinc finger protein 256-like [K09228]
* 112313862: zinc finger protein 551-like [K09228]
* ZNF792 (112319977): zinc finger protein 792 [K09228]
* ZNF181 (112319978): zinc finger protein 181 isoform X1 [K09228]
* ZNF546 (112320019): LOW QUALITY PROTEIN: zinc finger protein 546 [K09228]
* ZFP69B (112299200): LOW QUALITY PROTEIN: zinc finger protein ZFP69B [K09228]
* ZNF436 (112299207): zinc finger protein 436 isoform X1 [K09228]
* ZNF74 (112301832): zinc finger protein 74 [K09228]
* ZNF768 (112304656): zinc finger protein 768 [K09228]
* ZNF689 (112304657): zinc finger protein 689 [K09228]
* 112304658: zinc finger protein 764-like [K09228]
* ZNF688 (112304660): zinc finger protein 688 isoform X1 [K09228]
* ZNF621 (112309948): zinc finger protein 621-like isoform X1 [K09228]
* ZNF555 (112312575): LOW QUALITY PROTEIN: zinc finger protein 555-like [K09228]
* 112301451: zinc finger protein 791-like isoform X1 [K09228]
* ZNF510 (112302851): zinc finger protein 510-like isoform X1 [K09228]
* ZNF658 (112302852): LOW QUALITY PROTEIN: zinc finger protein 658B-like [K09228]
* 112308151: zinc finger protein 501-like [K09228]
* 112312268: LOW QUALITY PROTEIN: zinc finger protein 77-like [K09228]
* 112312269: zinc finger protein 77-like [K09228]
* ZNF554 (112312271): LOW QUALITY PROTEIN: zinc finger protein 554 [K09228]
* 112313566: zinc finger protein 850 isoform X1 [K09228]
* 112313568: zinc finger protein 345-like [K09228]
* 112313569: zinc finger protein 345-like [K09228]
* 112313570: zinc finger protein 345-like isoform X1 [K09228]
* ZNF606 (112313571): zinc finger protein 606 isoform X1 [K09228]
* 112313572: zinc finger protein 345-like isoform X1 [K09228]
* 112313573: zinc finger protein 345-like [K09228]
* ZNF184 (112313575): zinc finger protein 184 [K09228]
* 112313576: zinc finger protein 345-like [K09228]
* ZNF544 (112313577): zinc finger protein 544 isoform X1 [K09228]
* 112313578: zinc finger protein 324A-like [K09228]
* 112313585: zinc finger protein 418-like isoform X1 [K09228]
* 112313586: zinc finger protein 211-like [K09228]
* 112313587: zinc finger protein 211-like [K09228]
* 112313588: zinc finger protein 345-like [K09228]
* 112313591: LOW QUALITY PROTEIN: zinc finger protein 660-like [K09228]
* ZNF8 (112313592): zinc finger protein 8 [K09228]
* 112313597: zinc finger protein 132-like [K09228]
* ZNF527 (112320041): zinc finger protein 527 [K09228]
* ZNF599 (112320050): zinc finger protein 550-like [K09228]
* 112313892: zinc finger protein 420-like [K09228]
* 112313893: LOW QUALITY PROTEIN: zinc finger protein 585A-like [K09228]
* 112313895: zinc finger protein 585B-like [K09228]
* 112313896: LOW QUALITY PROTEIN: zinc finger protein 420-like [K09228]
* 112313903: zinc finger protein 548-like [K09228]
* ZNF772 (112313904): zinc finger protein 772-like [K09228]
* 112313910: LOW QUALITY PROTEIN: putative uncharacterized zinc finger protein 814 [K09228]
* 112313915: zinc finger protein 883-like [K09228]
* 112313920: zinc finger protein 883-like [K09228]
* 112313921: oocyte zinc finger protein XlCOF6-like [K09228]
* 112313923: LOW QUALITY PROTEIN: zinc finger protein 211-like [K09228]
* 112320061: zinc finger protein 565-like [K09228]
* ZNF286A (112308650): zinc finger protein 286A isoform X1 [K09228]
* 112310052: zinc finger protein 883-like [K09228]
* ZNF473 (112310053): zinc finger protein 473 [K09228]
* 112310054: zinc finger protein 350-like isoform X1 [K09228]
* ZNF114 (112310073): zinc finger protein 114 [K09228]
* 112313957: zinc finger protein 418-like [K09228]
* 112314014: LOW QUALITY PROTEIN: zinc finger protein 271-like [K09228]
* 112314017: zinc finger protein 883-like [K09228]
* 112315396: zinc finger protein 420-like [K09228]
* 112301513: zinc finger protein 709-like [K09228]
* 112301557: zinc finger protein 709-like [K09228]
* 112301567: zinc finger protein 709-like isoform X1 [K09228]
* ZNF786 (112308273): zinc finger protein 786 isoform X1 [K09228]
* ZNF398 (112308291): zinc finger protein 398 [K09228]
* ZNF783 (112308296): LOW QUALITY PROTEIN: zinc finger protein 250-like [K09228]
* ZNF212 (112308297): zinc finger protein 212-like [K09228]
* 112308298: zinc finger protein 282 [K09228]
* ZNF746 (112308299): zinc finger protein 746 [K09228]
* 112313603: zinc finger protein 256-like [K09228]
* ZNF584 (112313604): zinc finger protein 584 [K09228]
* ZNF713 (112314947): zinc finger protein 713 [K09228]
* ZNF3 (112314974): zinc finger protein 3 [K09228]
* ZNF567 (112320135): zinc finger protein 567 isoform X1 [K09228]
* 112320136: zinc finger protein 568-like isoform X1 [K09228]
* ZNF382 (112320137): zinc finger protein 382 isoform X1 [K09228]
* ZNF565 (112320140): zinc finger protein 565 isoform X1 [K09228]
* 112320142: zinc finger protein 566 isoform X1 [K09228]
* 112320146: LOW QUALITY PROTEIN: zinc finger protein 82 homolog [K09228]
* ZFP69 (112299396): zinc finger protein ZFP69 [K09228]
* ZNF684 (112299397): zinc finger protein 684 [K09228]
* ZNF214 (112303469): LOW QUALITY PROTEIN: zinc finger protein 214 [K09228]
* 112310129: zinc finger protein 211-like [K09228]
* 112310130: zinc finger protein 211-like [K09228]
* 112310158: zinc finger protein 883-like [K09228]
* 112310159: LOW QUALITY PROTEIN: zinc finger protein 501-like [K09228]
* 112310169: LOW QUALITY PROTEIN: zinc finger protein 256-like [K09228]
* ZNF317 (112312756): zinc finger protein 317 [K09228]
* ZNF112 (112312805): zinc finger protein 112 [K09228]
* ZNF235 (112312806): zinc finger protein 235-like isoform X1 [K09228]
* 112314083: zinc finger protein 551-like [K09228]
* ZNF892 (112319401): zinc finger protein 2 isoform X1 [K09228]
* 112319402: zinc finger protein 501-like [K09228]
* ZNF514 (112319409): LOW QUALITY PROTEIN: zinc finger protein 514 [K09228]
* ZFP92 (112296304): zinc finger protein 92 homolog [K09228]
* ZNF275 (112296344): zinc finger protein 275 [K09228]
* ZNF354A (112296372): zinc finger protein 354A isoform X1 [K09228]
* ZNF777 (112308338): zinc finger protein 777 [K09228]
* 112313677: zinc finger protein 271-like [K09228]
* ZFP1 (112300744): zinc finger protein 1 homolog isoform X1 [K09228]
* ZNF23 (112300767): zinc finger protein 23 isoform X1 [K09228]
* ZFP90 (112300799): zinc finger protein 90 homolog [K09228]
* ZNF79 (112306272): zinc finger protein 79 [K09228]
* ZNF624 (112308791): zinc finger protein 624 [K09228]
* 112310214: zinc finger protein 211-like [K09228]
* ZNF175 (112310218): LOW QUALITY PROTEIN: zinc finger protein 175 [K09228]
* 112310220: zinc finger protein 268-like [K09228]
* 112310221: LOW QUALITY PROTEIN: zinc finger protein 615-like [K09228]
* ZNF613 (112310222): LOW QUALITY PROTEIN: zinc finger protein 613 [K09228]
* 112310223: zinc finger protein 268-like isoform X1 [K09228]
* 112310226: zinc finger protein 615-like [K09228]
* ZNF614 (112310227): zinc finger protein 614 [K09228]
* 112310239: zinc finger protein 432-like [K09228]
* 112312815: LOW QUALITY PROTEIN: zinc finger protein 883-like [K09228]
* 112312824: LOW QUALITY PROTEIN: zinc finger protein 271-like [K09228]
* 112312840: zinc finger protein OZF-like [K09228]
* 112312841: zinc finger protein OZF-like [K09228]
* 112312861: uncharacterized protein LOC112312861 [K09228]
* ZNF180 (112312876): zinc finger protein 180 [K09228]
* ZNF189 (112304424): zinc finger protein 189 isoform X1 [K09228]
* ZNF205 (112298334): zinc finger protein 205 isoform X1 [K09228]
* ZNF200 (112298345): zinc finger protein 200 [K09228]
* ZFP57 (112302189): zinc finger protein 57 homolog [K09228]
* ZNF343 (112303680): zinc finger protein 343 [K09228]
* 112304966: zinc finger protein 879-like [K09228]
* ZNF879 (112304980): LOW QUALITY PROTEIN: zinc finger protein 354C [K09228]
* ZNF454 (112304983): LOW QUALITY PROTEIN: zinc finger protein 454 [K09228]
* ZNF268 (112310343): zinc finger protein 268 [K09228]
* 112310344: zinc finger protein 84 isoform X1 [K09228]
* ZNF10 (112310348): zinc finger protein 10 [K09228]
* ZNF891 (112310349): zinc finger protein 891 [K09228]
* ZNF26 (112310350): zinc finger protein 26 [K09228]
* ZNF605 (112310351): zinc finger protein 605 [K09228]
* 112312916: zinc finger protein 883-like [K09228]
* 112312930: LOW QUALITY PROTEIN: zinc finger protein 271-like [K09228]
* 112312931: zinc finger protein 233-like [K09228]
* 112312932: LOW QUALITY PROTEIN: zinc finger protein 235-like [K09228]
* ZNF300 (112319557): zinc finger protein 300 [K09228]
* 112319559: zinc finger protein 300-like [K09228]
* ZNF334 (112303768): zinc finger protein 334 [K09228]
* ZNF229 (112312941): LOW QUALITY PROTEIN: zinc finger protein 229 [K09228]
* 112312952: zinc finger protein 45-like isoform X1 [K09228]
* 112312954: zinc finger protein 234-like [K09228]
* ZNF34 (112315658): zinc finger protein 623-like isoform X1 [K09228]
* 112315660: zinc finger protein 7-like isoform X1 [K09228]
* ZNF250 (112315666): zinc finger protein 250 isoform X1 [K09228]
* 112322342: zinc finger protein 501-like [K09228]
* 112313059: putative uncharacterized zinc finger protein 814 [K09228]
* ZNF316 (112319672): LOW QUALITY PROTEIN: zinc finger protein 316 [K09228]
* 112322436: zinc finger protein 182 isoform X1 [K09228]
* ZFP37 (112306499): LOW QUALITY PROTEIN: zinc finger protein 37 homolog [K09228]
* ZNF641 (112318386): zinc finger protein 641 isoform X1 [K09228]
* ZNF853 (112319735): LOW QUALITY PROTEIN: zinc finger protein 853 [K09228]
* RBAK (112319748): RB-associated KRAB zinc finger protein isoform X1 [K09228]
* ZNF12 (112319749): zinc finger protein 12 [K09228]
* 112319750: zinc finger protein 33B isoform X1 [K09228]
* ZNF81 (112322482): zinc finger protein 157 isoform X1 [K09228]
* ZNF41 (112322483): zinc finger protein 41 [K09228]
* ZNF597 (112298483): LOW QUALITY PROTEIN: zinc finger protein 597 [K09228]
* 112321251: zinc finger protein 501-like [K09228]
* 112321279: zinc finger protein 501-like [K09228]
* ZNF397 (112322700): zinc finger protein 397 [K09228]
* 112313472: zinc finger protein OZF-like [K09228]
* 112313474: zinc finger protein OZF-like [K09228]
* 112313579: zinc finger protein 256-like [K09228]
* 112313580: zinc finger protein 883-like isoform X1 [K09228]
* 112313599: zinc finger protein 256-like [K09228]
* 112313607: zinc finger protein 154-like [K09228]
* 112313612: zinc finger protein 211-like [K09228]
* 112313918: zinc finger protein 211-like [K09228]
* 112314175: zinc finger protein OZF-like [K09228]
* 112312842: zinc finger protein 418-like [K09228]
* 112313470: LOW QUALITY PROTEIN: zinc finger protein 264-like [K09228]
* BST2 (112305272): LOW QUALITY PROTEIN: bone marrow stromal antigen 2 [K06731]
* IFNG (112319176): interferon gamma [K04687]
* IFNGR1 (112297082): interferon gamma receptor 1 [K05132]
* IFNGR2 (112308734): interferon gamma receptor 2 [K05133]
* JAK2 (112299737): tyrosine-protein kinase JAK2 [K04447; EC 2.7.10.2]
* DAXX (112302087): death domain-associated protein 6 isoform X1 [K02308]
* SP100 (112307748): nuclear autoantigen Sp-100 [K15413]
* PML (112301759): protein PML isoform X1 [K10054; EC 2.3.2.-]
* TAP1 (112302332): antigen peptide transporter 1 isoform X1 [K05653; EC 7.4.2.14]
* TAP2 (112302216): antigen peptide transporter 2 [K05654; EC 7.4.2.14]
* TAPBP (112302089): tapasin isoform X1 [K08058]
* PDIA3 (112311189): protein disulfide-isomerase A3 [K08056; EC 5.3.4.1]
* CALR (112301566): calreticulin [K08057]
* 112297492: RLA class I histocompatibility antigen, alpha chain 11/11-like [K06751]
* 112313872: patr class I histocompatibility antigen, alpha chain E-like [K06751]
* 112313873: patr class I histocompatibility antigen, A-2 alpha chain-like [K06751]
* 112313875: patr class I histocompatibility antigen, A-126 alpha chain-like [K06751]
* 112313876: patr class I histocompatibility antigen, B-1 alpha chain-like [K06751]
* 112313879: LOW QUALITY PROTEIN: HLA class I histocompatibility antigen, B-39 alpha chain-like [K06751]
* 112313880: HLA class I histocompatibility antigen, B-15 alpha chain-like [K06751]
* 112314045: HLA class I histocompatibility antigen, A-36 alpha chain-like isoform X1 [K06751]
* 112314059: saoe class I histocompatibility antigen, A alpha chain-like isoform X1 [K06751]
* 112314061: patr class I histocompatibility antigen, A-126 alpha chain-like isoform X1 [K06751]
* 112314062: HLA class I histocompatibility antigen, B-48 alpha chain-like [K06751]
* 112314063: patr class I histocompatibility antigen, A-126 alpha chain-like [K06751]
* 112314064: patr class I histocompatibility antigen, A-126 alpha chain-like [K06751]
* 112302342: patr class I histocompatibility antigen, A-126 alpha chain-like [K06751]
* 112302447: H-2 class I histocompatibility antigen, Q9 alpha chain-like [K06751]
* 112302469: patr class I histocompatibility antigen, A-126 alpha chain-like [K06751]
* B2M (112311727): beta-2-microglobulin [K08055]
* 112302159: DLA class II histocompatibility antigen, DR-1 beta chain-like [K06752]
* 112302160: SLA class II histocompatibility antigen, DQ haplotype D alpha chain-like [K06752]
* 112302240: HLA class II histocompatibility antigen, DM beta chain isoform X1 [K06752]
* 112302328: HLA class II histocompatibility antigen, DR alpha chain [K06752]
* 112302354: HLA class II histocompatibility antigen, DM alpha chain [K06752]
* CD74 (112319701): HLA class II histocompatibility antigen gamma chain isoform X1 [K06505]
* PIK3CB (112310002): phosphatidylinositol 4,5-bisphosphate 3-kinase catalytic subunit beta isoform isoform X1 [K00922; EC 2.7.1.153]
* PIK3CD (112299448): phosphatidylinositol 4,5-bisphosphate 3-kinase catalytic subunit delta isoform [K00922; EC 2.7.1.153]
* PIK3CA (112307667): phosphatidylinositol 4,5-bisphosphate 3-kinase catalytic subunit alpha isoform [K00922; EC 2.7.1.153]
* PIK3R1 (112321016): phosphatidylinositol 3-kinase regulatory subunit alpha isoform X1 [K02649]
* PIK3R2 (112305224): phosphatidylinositol 3-kinase regulatory subunit beta [K02649]
* PIK3R3 (112314466): phosphoinositide-3-kinase regulatory subunit alpha/beta/delta [K02649]
* AKT1 (112311458): RAC-alpha serine/threonine-protein kinase isoform X1 [K04456; EC 2.7.11.1]
* AKT3 (112318919): RAC-gamma serine/threonine-protein kinase [K04456; EC 2.7.11.1]
* AKT2 (112320130): RAC-beta serine/threonine-protein kinase [K04456; EC 2.7.11.1]
* TSC1 (112306281): hamartin [K07206]
* TSC2 (112298303): tuberin isoform X1 [K07207]
* RHEB (112308268): GTP-binding protein Rheb [K07208]
* MTOR (112299108): serine/threonine-protein kinase mTOR isoform X1 [K07203; EC 2.7.11.1]
* EIF4EBP1 (112306701): eukaryotic translation initiation factor 4E-binding protein 1 [K07205]
* SRPK1 (112302091): SRSF protein kinase 1 [K15409; EC 2.7.11.1]
* SRSF1 (112316239): serine/arginine-rich splicing factor 1 [K12890]
* SRSF2 (112298680): serine/arginine-rich splicing factor 2 [K12891]
* SRSF3 (112302234): LOW QUALITY PROTEIN: serine/arginine-rich splicing factor 3 [K12892]
* SRSF4 (112299287): serine/arginine-rich splicing factor 4 [K12893]
* SRSF5 (112311485): serine/arginine-rich splicing factor 5 isoform X1 [K12893]
* SRSF6 (112304014): serine/arginine-rich splicing factor 6 [K12893]
* SRSF7 (112297975): serine/arginine-rich splicing factor 7 isoform X1 [K12896]
* SRSF9 (112310600): serine/arginine-rich splicing factor 9 [K21123]
* 112296854: nuclear RNA export factor 2-like [K14284]
* NXF3 (112296855): nuclear RNA export factor 3 [K14284]
* NXF5 (112321362): nuclear RNA export factor 5 isoform X1 [K14284]
* NXF1 (112317185): nuclear RNA export factor 1 [K14284]
* ALYREF (112298936): THO complex subunit 4 [K12881]
* FASLG (112297049): tumor necrosis factor ligand superfamily member 6 [K04389]
* FAS (112307358): tumor necrosis factor receptor superfamily member 6 [K04390]
* TNFRSF1A (112321955): tumor necrosis factor receptor superfamily member 1A [K03158]
* TRADD (112300831): tumor necrosis factor receptor type 1-associated DEATH domain protein isoform X1 [K03171]
* FADD (112317320): FAS-associated death domain protein [K02373]
* CASP8 (112307787): caspase-8 [K04398; EC 3.4.22.61]
* BID (112310499): BH3-interacting domain death agonist [K04726]
* BAX (112310132): apoptosis regulator BAX [K02159]
* BAK1 (112302219): bcl-2 homologous antagonist/killer isoform X1 [K14021]
* BAD (112317275): bcl2-associated agonist of cell death [K02158]
* BCL2 (112322759): LOW QUALITY PROTEIN: apoptosis regulator Bcl-2 [K02161]
* BCL2L1 (112304196): bcl-2-like protein 1 [K04570]
* CYCS (112306993): cytochrome c [K08738]
* 112320658: cytochrome c [K08738]
* 112322221: cytochrome c [K08738]
* APAF1 (112321814): apoptotic protease-activating factor 1 [K02084]
* CASP9 (112299456): caspase-9 [K04399; EC 3.4.22.62]
* CASP3 (112306749): caspase-3 isoform X1 [K02187; EC 3.4.22.56]

[Compounds on the reference map, across all species]
Phosphatidylinositol-3,4,5-trisphosphate; Cyclic GMP-AMP; 2-5A

[Related pathways]
* Spliceosome; Proteasome; p53 signaling pathway; PI3K-Akt signaling pathway; Apoptosis; Complement and coagulation cascades; Antigen processing and presentation; Toll-like receptor signaling pathway; RIG-I-like receptor signaling pathway; JAK-STAT signaling pathway
